Organism: Fervidicella metallireducens AeB. Proteins placed by automatic annotation (unreviewed entries).

Sub-pathway: IMP from 5-formamido-1-(5-phospho-D-ribosyl)imidazole-4-carboxamide
Step 1 of 1: IMP cyclohydrolase (EC 3.5.4.10); phosphoribosylaminoimidazolecarboxamide formyltransferase (EC 2.1.2.3). Genes: purH (Q428_04225, A0A017RWK9)
  IMP + H2O = 5-formamido-1-(5-phospho-D-ribosyl)imidazole-4-carboxamide [RHEA:18445]
  (6R)-10-formyltetrahydrofolate + 5-amino-1-(5-phospho-beta-D-ribosyl)imidazole-4-carboxamide = 5-formamido-1-(5-phospho-D-ribosyl)imidazole-4-carboxamide + (6S)-5,6,7,8-tetrahydrofolate [RHEA:22192]

Sub-pathway: N(1)-(5-phospho-D-ribosyl)glycinamide from 5-phospho-alpha-D-ribose 1-diphosphate
Step 1 of 2: amidophosphoribosyltransferase (EC 2.4.2.14). Genes: purF (Q428_04210, A0A017RYZ8)
  5-phospho-beta-D-ribosylamine + L-glutamate + diphosphate = 5-phospho-alpha-D-ribose 1-diphosphate + L-glutamine + H2O [RHEA:14905]
Step 2 of 2: phosphoribosylamine--glycine ligase (EC 6.3.4.13). Genes: purD (Q428_04230, A0A017RXN3)
  5-phospho-beta-D-ribosylamine + glycine + ATP = N(1)-(5-phospho-beta-D-ribosyl)glycinamide + ADP + phosphate + H(+) [RHEA:17453]

Sub-pathway: N(2)-formyl-N(1)-(5-phospho-D-ribosyl)glycinamide from N(1)-(5-phospho-D-ribosyl)glycinamide (10-formyl THF route)
Step 1 of 1: phosphoribosylglycinamide formyltransferase 1 (EC 2.1.2.2). Genes: purN (Q428_04220, A0A017RWV1)
  N(1)-(5-phospho-beta-D-ribosyl)glycinamide + (6R)-10-formyltetrahydrofolate = N(2)-formyl-N(1)-(5-phospho-beta-D-ribosyl)glycinamide + (6S)-5,6,7,8-tetrahydrofolate + H(+) [RHEA:15053]

Sub-pathway: 5-amino-1-(5-phospho-D-ribosyl)imidazole from N(2)-formyl-N(1)-(5-phospho-D-ribosyl)glycinamide
Step 2 of 2: phosphoribosylformylglycinamidine cyclo-ligase (EC 6.3.3.1). Genes: purM (Q428_04215, A0A017RX51)
  2-formamido-N(1)-(5-O-phospho-beta-D-ribosyl)acetamidine + ATP = 5-amino-1-(5-phospho-beta-D-ribosyl)imidazole + ADP + phosphate + H(+) [RHEA:23032]

Sub-pathway: 5-amino-1-(5-phospho-D-ribosyl)imidazole-4-carboxylate from 5-amino-1-(5-phospho-D-ribosyl)imidazole (N5-CAIR route)
Step 2 of 2: 5-(carboxyamino)imidazole ribonucleotide mutase (EC 5.4.99.18). Genes: purE (Q428_04200, A0A017RWK5)
  5-carboxyamino-1-(5-phospho-D-ribosyl)imidazole + H(+) = 5-amino-1-(5-phospho-D-ribosyl)imidazole-4-carboxylate [RHEA:13193]

Sub-pathway: 5-amino-1-(5-phospho-D-ribosyl)imidazole-4-carboxamide from 5-amino-1-(5-phospho-D-ribosyl)imidazole-4-carboxylate
Step 1 of 2: phosphoribosylaminoimidazolesuccinocarboxamide synthase (EC 6.3.2.6). Genes: purC (Q428_04205, A0A017RXM9)
  5-amino-1-(5-phospho-D-ribosyl)imidazole-4-carboxylate + L-aspartate + ATP = (2S)-2-[5-amino-1-(5-phospho-beta-D-ribosyl)imidazole-4-carboxamido]succinate + ADP + phosphate + 2 H(+) [RHEA:22628]
Step 2 of 2: adenylosuccinate lyase (EC 4.3.2.2). Genes: Q428_09235 (A0A017RUV6)
  (2S)-2-[5-amino-1-(5-phospho-beta-D-ribosyl)imidazole-4-carboxamido]succinate = 5-amino-1-(5-phospho-beta-D-ribosyl)imidazole-4-carboxamide + fumarate [RHEA:23920]
  N(6)-(1,2-dicarboxyethyl)-AMP = fumarate + AMP [RHEA:16853]

Pathway: IMP biosynthesis via de novo pathway (purine metabolism) in Fervidicella metallireducens AeB.
